EMBL GEMs Zunongwangia mangrovi DSM 24499: Mannan Metabolism
Organism: Zunongwangia mangrovi DSM 24499
6 reactions and 2 genes.
The model file names no subsystems; reactions are grouped by the subsystem or pathway that their identifiers have in BiGG, VMH, KEGG or MetaCyc, so a group may be only a fragment of its pathway.

reaction | equation | compartment | EC | gene rule | PMID
GALMAN600a_e: Hydrolysis of galactomannan (extracellular) | 149 H2O + Galactomannan (n=600 repeat units mannose, alpha-1,4 man) => 150 Galactomannan(n=4 repeat units mannose, alpha-1,4 man) | extracellular space | - | WP_092540693.1 | -
GALMAN600b_e: Hydrolysis of galactomannan (extracellular) | 99 H2O + Galactomannan (n=600 repeat units mannose, alpha-1,4 man) => 100 Galactomannan(n=6 repeat units mannose, alpha-1,4 man) | extracellular space | - | WP_092540693.1 | -
GALMAN600c_e: Hydrolysis of galactomannan (extracellular) | 124 H2O + Galactomannan (n=600 repeat units mannose, alpha-1,4 man) => 75 Galactomannan(n=4 repeat units mannose, alpha-1,4 man) + 50 Galactomannan(n=6 repeat units mannose, alpha-1,4 man) | extracellular space | - | WP_092540693.1 | -
MANA3: Mannase | H2O + Mannotetraose => D-Mannose + Mannotriose (beta-1,4) | cytosol | - | WP_092540251.1 | -
MANA2: Mannase | H2O + Mannotriose (beta-1,4) => D-Mannose + Mannobiose (beta-1,4) | cytosol | - | WP_092540251.1 | -
MANA1: Mannase | H2O + Mannobiose (beta-1,4) => 2 D-Mannose | cytosol | - | WP_092540251.1 | -

Genes: WP_092540693.1, WP_092540251.1